EMBL GEMs Bacillus ligniniphilus L1: Threonine and Lysine Metabolism
Organism: Bacillus ligniniphilus L1
13 reactions and 21 genes.
The model file names no subsystems; reactions are grouped by the subsystem or pathway that their identifiers have in BiGG, VMH, KEGG or MetaCyc, so a group may be only a fragment of its pathway.

1. Aspartate kinase (ASPK), EC 2.7.2.4
   L-Aspartate + ATP ⇌ 4-Phospho-L-aspartate + ADP  (cytosol)
   Genes: WP_017726663.1 or WP_017727368.1 or WP_017728220.1

2. Aspartate-semialdehyde dehydrogenase (ASAD), EC 1.2.1.11
   L-Aspartate 4-semialdehyde + Nicotinamide adenine dinucleotide phosphate + Phosphate ⇌ 4-Phospho-L-aspartate + H+ + Nicotinamide adenine dinucleotide phosphate - reduced  (cytosol)
   Genes: WP_017727367.1

3. Homoserine dehydrogenase (NADPH) (HSDy), EC 1.1.1.3
   L-Homoserine + Nicotinamide adenine dinucleotide phosphate ⇌ L-Aspartate 4-semialdehyde + H+ + Nicotinamide adenine dinucleotide phosphate - reduced  (cytosol)
   Genes: WP_017726388.1 or WP_017728614.1 or WP_017729413.1

4. Dihydrodipicolinate synthase (DHDPS)
   L-Aspartate 4-semialdehyde + Pyruvate → 2,3-Dihydrodipicolinate + H+ + 2 H2O  (cytosol)
   Genes: WP_017727103.1 or WP_035425697.1

5. Dihydrodipicolinate reductase (NADPH) (DHDPRy), EC 1.3.1.26
   2,3-Dihydrodipicolinate + H+ + Nicotinamide adenine dinucleotide phosphate - reduced → Nicotinamide adenine dinucleotide phosphate + 2,3,4,5-Tetrahydrodipicolinate  (cytosol)
   Genes: WP_017728005.1

6. Tetrahydrodipicolinate succinylase (THDPS), EC 2.3.1.117
   H2O + Succinyl-CoA + 2,3,4,5-Tetrahydrodipicolinate → Coenzyme A + N-Succinyl-2-L-amino-6-oxoheptanedioate  (cytosol)
   Genes: WP_017726180.1 or WP_017726294.1

7. Succinyldiaminopimelate transaminase (SDPTA), EC 2.6.1.17
   2-Oxoglutarate + N-Succinyl-LL-2,6-diaminoheptanedioate ⇌ L-Glutamate + N-Succinyl-2-L-amino-6-oxoheptanedioate  (cytosol)
   Genes: WP_017728951.1

8. Homoserine kinase (HSK), EC 2.7.1.39
   ATP + L-Homoserine → ADP + H+ + O-Phospho-L-homoserine  (cytosol)
   Genes: WP_017726390.1

9. Threonine synthase (THRS), EC 4.2.3.1
   H2O + O-Phospho-L-homoserine → Phosphate + L-Threonine  (cytosol)
   Genes: WP_017726389.1

10. Succinyl-diaminopimelate desuccinylase (SDPDS), EC 3.5.1.18
   H2O + N-Succinyl-LL-2,6-diaminoheptanedioate → LL-2,6-Diaminoheptanedioate + Succinate  (cytosol)
   Genes: WP_017728569.1 or WP_017728745.1

11. Diaminopimelate epimerase (DAPE), EC 5.1.1.7
   LL-2,6-Diaminoheptanedioate ⇌ Meso-2,6-Diaminoheptanedioate  (cytosol)
   Genes: WP_026104967.1

12. Diaminopimelate decarboxylase (DAPDC), EC 4.1.1.20
   Meso-2,6-Diaminoheptanedioate + H+ → CO2 + L-Lysine  (cytosol)
   Genes: WP_017728147.1 or WP_017728876.1

13. Lysine decarboxylase (LYSDC), EC 4.1.1.18
   H+ + L-Lysine → 1,5-Diaminopentane + CO2  (cytosol)
   Genes: WP_017729538.1

Genes: WP_017727367.1, WP_017726663.1, WP_017727368.1, WP_017728220.1, WP_017728147.1, WP_017728876.1, WP_026104967.1, WP_017728005.1, WP_017727103.1, WP_035425697.1, WP_017726388.1, WP_017728614.1, WP_017729413.1, WP_017726390.1, WP_017729538.1, WP_017728569.1, WP_017728745.1, WP_017728951.1, WP_017726180.1, WP_017726294.1, WP_017726389.1